Transport, Outer Membrane in Nocardioides lianchengensis CGMCC 4 6858
Subsystem of EMBL GEMs Nocardioides lianchengensis CGMCC 4 6858, a genome-scale metabolic model of Nocardioides lianchengensis CGMCC 4 6858. It holds 8 reactions and 1 gene.
The model file names no subsystems; reactions are grouped by the subsystem or pathway that their identifiers have in BiGG, VMH, KEGG or MetaCyc, so a group may be only a fragment of its pathway.

reaction | equation | compartment | EC | gene rule | PMID
Ketogluconate transport via diffusion  extracellular to periplasm | 2-Dehydro-D-gluconate [extracellular space] <=> 2-Dehydro-D-gluconate [periplasm] | several | - | - | -
3-methylbutanoic acid transport via diffusion (extracellular to periplasm) | 3-Methylbutanoic acid [extracellular space] <=> 3-Methylbutanoic acid [periplasm] | several | - | - | -
Benzyl alcohol transport via diffusion (extraorganism to periplasm) | Benzyl alcohol [periplasm] <=> Benzyl alcohol [extracellular space] | several | - | - | -
Fatty acid (dodecanoate) transport via facilitated irreversible diffusion (extracellular to periplasm) | Dodecanoate (n-C12:0) [extracellular space] => Dodecanoate (n-C12:0) [periplasm] | several | - | - | -
4-hydroxyphenylacetate transport via diffusion (extracellular to periplasm) | 4-Hydroxyphenylacetate [extracellular space] <=> 4-Hydroxyphenylacetate [periplasm] | several | - | WP_090849516.1 | -
Isobutyrate transport via diffusion (extracellular to periplasm) | Isobutyrate [extracellular space] <=> Isobutyrate [periplasm] | several | - | - | -
Tetradecanoate transport via facilitated irreversible diffusion (extracellular to periplasm) | Tetradecanoate (n-C14:0) [extracellular space] => Tetradecanoate (n-C14:0) [periplasm] | several | - | - | -
Tetradecenoate transport via facilitated irreversible diffusion (extracellular to periplasm) | Tetradecenoate (n-C14:1) [extracellular space] => Tetradecenoate (n-C14:1) [periplasm] | several | - | - | -